L-lysine biosynthesis via DAP pathway in Hydrogenophaga intermedia

Class: Amino-acid biosynthesis. Proteins placed by automatic annotation (unreviewed entries).

Sub-pathway: (S)-tetrahydrodipicolinate from L-aspartate
Step 1 of 4: aspartate kinase (EC 2.7.2.4). Genes: BN948_03319 (A0A1L1PM73)
  L-aspartate + ATP = 4-phospho-L-aspartate + ADP [RHEA:23776]
Step 2 of 4: aspartate-semialdehyde dehydrogenase (EC 1.2.1.11). Genes: asd (BN948_00061, A0A1L1P8Z3)
  L-aspartate 4-semialdehyde + phosphate + NADP(+) = 4-phospho-L-aspartate + NADPH + H(+) [RHEA:24284]
Step 3 of 4: 4-hydroxy-tetrahydrodipicolinate synthase (EC 4.3.3.7). Genes: dapA (BN948_01347, A0A1L1PGK2)
  L-aspartate 4-semialdehyde + pyruvate = (2S,4S)-4-hydroxy-2,3,4,5-tetrahydrodipicolinate + H2O + H(+) [RHEA:34171]
Step 4 of 4: 4-hydroxy-tetrahydrodipicolinate reductase (EC 1.17.1.8). Genes: dapB (BN948_03574, A0A1L1PQC9)
  (S)-2,3,4,5-tetrahydrodipicolinate + NADP(+) + H2O = (2S,4S)-4-hydroxy-2,3,4,5-tetrahydrodipicolinate + NADPH + H(+) [RHEA:35331]
  (S)-2,3,4,5-tetrahydrodipicolinate + NAD(+) + H2O = (2S,4S)-4-hydroxy-2,3,4,5-tetrahydrodipicolinate + NADH + H(+) [RHEA:35323]

Sub-pathway: LL-2,6-diaminopimelate from (S)-tetrahydrodipicolinate (succinylase route)
Step 1 of 3: 2,3,4,5-tetrahydropyridine-2,6-dicarboxylate N-succinyltransferase (EC 2.3.1.117). Genes: dapD (BN948_01016, A0A1L1PPW0)
  (S)-2,3,4,5-tetrahydrodipicolinate + succinyl-CoA + H2O = (S)-2-succinylamino-6-oxoheptanedioate + CoA [RHEA:17325]
Step 3 of 3: succinyl-diaminopimelate desuccinylase (EC 3.5.1.18). Genes: dapE (BN948_01018, A0A1L1PEZ1)
  N-succinyl-(2S,6S)-2,6-diaminopimelate + H2O = (2S,6S)-2,6-diaminopimelate + succinate [RHEA:22608]

Sub-pathway: DL-2,6-diaminopimelate from LL-2,6-diaminopimelate
Step 1 of 1: diaminopimelate epimerase (EC 5.1.1.7). Genes: dapF (BN948_03737, A0A1L1PIS2)
  (2S,6S)-2,6-diaminopimelate = meso-2,6-diaminopimelate [RHEA:15393]

Sub-pathway: L-lysine from DL-2,6-diaminopimelate
Step 1 of 1: diaminopimelate decarboxylase (EC 4.1.1.20). Genes: lysA (BN948_00375, A0A1L1PG93)
  meso-2,6-diaminopimelate + H(+) = L-lysine + CO2 [RHEA:15101]
